Organism: Inquilinus limosus. Proteins placed by automatic annotation (unreviewed entries).

Sub-pathway: protein N(6)-(lipoyl)lysine from octanoyl-[acyl-carrier-protein]
Step 1 of 2: lipoyl(octanoyl) transferase (EC 2.3.1.181). Genes: lipB (BWR60_06075, A0A211ZRZ6)
  octanoyl-[ACP] + L-lysyl-[protein] = N(6)-octanoyl-L-lysyl-[protein] + holo-[ACP] + H(+) [RHEA:17665]
Step 2 of 2: lipoyl synthase (EC 2.8.1.8). Genes: lipA (BWR60_05050, A0A211ZSL3)
  [[Fe-S] cluster scaffold protein carrying a second [4Fe-4S](2+) cluster] + N(6)-octanoyl-L-lysyl-[protein] + 2 oxidized [2Fe-2S]-[ferredoxin] + 2 S-adenosyl-L-methionine + 4 H(+) = [[Fe-S] cluster scaffold protein] + N(6)-[(R)-dihydrolipoyl]-L-lysyl-[protein] + 4 Fe(3+) + 2 hydrogen sulfide + 2 5'-deoxyadenosine + 2 L-methionine + 2 reduced [2Fe-2S]-[ferredoxin] [RHEA:16585]

Pathway: protein lipoylation via endogenous pathway (protein modification) in Inquilinus limosus.
